Flagellar assembly - Staphylococcus carnosus subsp. carnosus
KEGG pathway sca02040
Organism: Staphylococcus carnosus subsp. carnosus (Prokaryotes > Bacteria > Bacilli > Staphylococcus)
Genes are placed on KEGG's reference pathway by orthology. The organism may not use every step.
Class: Cellular Processes > Cell motility

[Genes]
SCA_1910: conserved hypothetical protein [K02424]
sigA (SCA_1183): RNA polymerase sigma factor SigA [K03086]
